Glutathione metabolism in Millerozyma farinosa CBS 7064

Class: Sulfur metabolism. Proteins placed by automatic annotation (unreviewed entries).

Member: glutathione gamma-glutamate hydrolase (EC 3.4.19.13); gamma-glutamyltransferase (EC 2.3.2.2). Genes: Piso0_003930 (GNLVRS01_PISO0K05708g, G8Y9X2)
  glutathione + H2O = L-cysteinylglycine + L-glutamate [RHEA:28807]
  an S-substituted glutathione + H2O = an S-substituted L-cysteinylglycine + L-glutamate [RHEA:59468]
  an N-terminal (5-L-glutamyl)-[peptide] + an alpha-amino acid = 5-L-glutamyl amino acid + an N-terminal L-alpha-aminoacyl-[peptide] [RHEA:23904]
